Purine nucleoside salvage in Microbacterium saccharophilum

Class: Purine metabolism. Proteins placed by automatic annotation (unreviewed entries).

Member: purine-nucleoside phosphorylase (EC 2.4.2.1). Genes: FVP74_04335 (A0A5C8I853)
  a purine 2'-deoxy-D-ribonucleoside + phosphate = a purine nucleobase + 2-deoxy-alpha-D-ribose 1-phosphate [RHEA:36431]
